Organism: Aporhodopirellula rubra. Proteins placed by automatic annotation (unreviewed entries).

Member: pyruvate, water dikinase (EC 2.7.9.2). Genes: FHS27_001847 (A0A7W5DWW0)
  pyruvate + ATP + H2O = phosphoenolpyruvate + AMP + phosphate + 2 H(+) [RHEA:11364]
Member: glucose-6-phosphate isomerase (EC 5.3.1.9). Genes: pgi (FHS27_005660, A0A7W5E463)
  alpha-D-glucose 6-phosphate = beta-D-fructose 6-phosphate [RHEA:11816]
Member: triose-phosphate isomerase (EC 5.3.1.1). Genes: tpiA (FHS27_000250, A0A7W5H459)
  D-glyceraldehyde 3-phosphate = dihydroxyacetone phosphate [RHEA:18585]
Member: pyruvate carboxylase (EC 6.4.1.1). Genes: FHS27_004782 (A0A7W5E3K8)
  hydrogencarbonate + pyruvate + ATP = oxaloacetate + ADP + phosphate + H(+) [RHEA:20844]

Pathway: gluconeogenesis (carbohydrate biosynthesis) in Aporhodopirellula rubra.
